Organism: Lacrimispora xylanisolvens. Proteins placed by automatic annotation (unreviewed entries).

Sub-pathway: acetyl-CoA from myo-inositol
Step 2 of 7: myo-inosose-2 dehydratase (EC 4.2.1.44). Genes: iolE (BXY41_101314, A0A2S6HYK9)
  scyllo-inosose = 3D-3,5/4-trihydroxycyclohexane-1,2-dione + H2O [RHEA:14065]
Step 5 of 7: 5-dehydro-2-deoxygluconokinase (EC 2.7.1.92). Genes: iolC (BXY41_101311, A0A2S6HYW2)
  5-dehydro-2-deoxy-D-gluconate + ATP = 6-phospho-5-dehydro-2-deoxy-D-gluconate + ADP + H(+) [RHEA:13497]

Pathway: myo-inositol degradation into acetyl-CoA (polyol metabolism) in Lacrimispora xylanisolvens.
